Organism: Vanilla planifolia
Source: MapMan bin assignment (PLAZA 5.0)

Genes assigned to this bin (3):
- HPP92_007459
- HPP92_015750
- HPP92_022734

MapMan bin: Lipid metabolism > glycerolipid biosynthesis > triacylglycerol > acyl-CoA:diacylglycerol acyltransferase activities > acyl-CoA:diacylglycerol acyltransferase (DGAT2)
Identifier: 5.2.3.1.2
Parent bin: Lipid metabolism > glycerolipid biosynthesis > triacylglycerol > acyl-CoA:diacylglycerol acyltransferase activities
